D-Amino acid metabolism - Kushneria phosphatilytica
KEGG pathway kuy00470
Organism: Kushneria phosphatilytica (Prokaryotes > Bacteria > other Gammaproteobacteria > Kushneria)
Genes are placed on KEGG's reference pathway by orthology. The organism may not use every step.
Class: Metabolism > Metabolism of other amino acids

Reactions:
cis-4-Hydroxy-D-proline => 1-Pyrroline-4-hydroxy-2-carboxylate. cis-4-Hydroxy-D-proline + Acceptor <=> 1-Pyrroline-4-hydroxy-2-carboxylate + Reduced acceptor (R11428, EC 1.5.99.-). Catalysed by D-hydroxyproline dehydrogenase subunit gamma: FY550_01235.
2,5-Dioxopentanoate => 2-Oxoglutarate. 2,5-Dioxopentanoate + NADP+ + H2O <=> 2-Oxoglutarate + NADPH + H+ (R00264, EC 1.2.1.26). Catalysed by 2,5-dioxopentanoate dehydrogenase: FY550_16090.
D-Ornithine <=> 5-Amino-2-oxopentanoic acid. D-Ornithine + 2-Oxo acid <=> 5-Amino-2-oxopentanoic acid + D-Amino acid (R02459, EC 2.6.1.21). Catalysed by D-alanine transaminase: FY550_02885.
D-Arginine <=> 5-Guanidino-2-oxopentanoate. D-Arginine + 2-Oxo acid <=> 5-Guanidino-2-oxopentanoate + D-Amino acid (R02924, EC 2.6.1.21). Catalysed by D-alanine transaminase: FY550_02885.
L-Alanine <=> D-Alanine (R00401, EC 5.1.1.1). Catalysed by alanine racemase: alr (FY550_12135).
D-Alanine <=> Pyruvate. D-Alanine + 2-Oxoglutarate <=> Pyruvate + D-Glutamate (R01148, EC 2.6.1.21). Catalysed by D-alanine transaminase: FY550_02885.
D-Alanine => D-Alanyl-D-alanine. ATP + 2 D-Alanine <=> ADP + Orthophosphate + D-Alanyl-D-alanine (R01150, EC 6.3.2.4). Catalysed by D-alanine-D-alanine ligase: ddlA (FY550_00150).
D-Alanine <=> Pyruvate. D-Amino acid + Pyruvate <=> 2-Oxo acid + D-Alanine (R01344, EC 2.6.1.21). Catalysed by D-alanine transaminase: FY550_02885.
D-Glutamate => UDP-N-acetylmuramoyl-L-alanyl-D-glutamate. ATP + UDP-N-acetylmuramoyl-L-alanine + D-Glutamate <=> ADP + Orthophosphate + UDP-N-acetylmuramoyl-L-alanyl-D-glutamate (R02783, EC 6.3.2.9). Catalysed by UDP-N-acetylmuramoylalanine--D-glutamate ligase: murD (FY550_09925).
D-Glutamate => N-Acetyl-D-glutamate. D-Glutamate + Acetyl-CoA <=> N-Acetyl-D-glutamate + CoA (R13096, EC 2.3.1.-). Catalysed by D-glutamate N-acetyltransferase: FY550_02875.
N-Acetyl-D-glutamate <=> N-Acetyl-L-glutamate (R13097, EC 5.1.1.25). Catalysed by L-Ala-D/L-Glu epimerase / N-acetyl-D-glutamate racemase: FY550_02880.
L-Glutamate <=> D-Glutamate (R00260, EC 5.1.1.3). Catalysed by glutamate racemase: FY550_15555.
D-Phenylalanine <=> Phenylpyruvate. D-Phenylalanine + 2-Oxoglutarate <=> Phenylpyruvate + D-Glutamate (R01582, EC 2.6.1.21). Catalysed by D-alanine transaminase: FY550_02885.
LL-2,6-Diaminoheptanedioate <=> meso-2,6-Diaminoheptanedioate (R02735, EC 5.1.1.7). Catalysed by diaminopimelate epimerase: dapF (FY550_00735).
meso-2,6-Diaminoheptanedioate => L-Lysine. meso-2,6-Diaminoheptanedioate <=> L-Lysine + CO2 (R00451, EC 4.1.1.20). Catalysed by diaminopimelate decarboxylase: lysA (FY550_00740).
D-Lysine => 6-Amino-2-oxohexanoate. D-Lysine + 2-Oxo acid <=> 6-Amino-2-oxohexanoate + D-Amino acid (R02851, EC 2.6.1.21). Catalysed by D-alanine transaminase: FY550_02885.
